# Valine, leucine and isoleucine degradation - Gottfriedia acidiceleris
KEGG pathway gaj00280
Organism: Gottfriedia acidiceleris (Prokaryotes > Bacteria > Bacilli > Gottfriedia)
The steps and any description are KEGG's general ones. This genome's genes are matched to them by orthology.
Class: Metabolism > Amino acid metabolism

Leucine degradation, leucine => acetoacetate + acetyl-CoA (module M00036, partly present):
1) L-Leucine <=> 4-Methyl-2-oxopentanoate. L-Leucine + 2-Oxoglutarate <=> 4-Methyl-2-oxopentanoate + L-Glutamate (R01090, EC 2.6.1.42). Catalysed by branched-chain amino acid aminotransferase: ilvE (MY490_12415).
2) 4-Methyl-2-oxopentanoate + Enzyme N6-(lipoyl)lysine => [Dihydrolipoyllysine-residue (2-methylpropanoyl)transferase] S-(3-methylbutanoyl)dihydrolipoyllysine. 4-Methyl-2-oxopentanoate + Thiamin diphosphate <=> 3-Methyl-1-hydroxybutyl-ThPP + CO2 (R07601, EC 1.2.4.4). Catalysed by 2-oxoisovalerate dehydrogenase E1 component subunit alpha: MY490_07940; 2-oxoisovalerate dehydrogenase E1 component subunit beta: MY490_07945. Then: 3-Methyl-1-hydroxybutyl-ThPP + Enzyme N6-(lipoyl)lysine <=> [Dihydrolipoyllysine-residue (2-methylpropanoyl)transferase] S-(3-methylbutanoyl)dihydrolipoyllysine + Thiamin diphosphate (R07602, EC 1.2.4.4). Catalysed by 2-oxoisovalerate dehydrogenase E1 component subunit alpha: MY490_07940; 2-oxoisovalerate dehydrogenase E1 component subunit beta: MY490_07945.
3) [Dihydrolipoyllysine-residue (2-methylpropanoyl)transferase] S-(3-methylbutanoyl)dihydrolipoyllysine => 3-Methylbutanoyl-CoA + Enzyme N6-(dihydrolipoyl)lysine. 3-Methylbutanoyl-CoA + Enzyme N6-(dihydrolipoyl)lysine <=> CoA + [Dihydrolipoyllysine-residue (2-methylpropanoyl)transferase] S-(3-methylbutanoyl)dihydrolipoyllysine (R04097, EC 2.3.1.168). Catalysed by 2-oxoisovalerate dehydrogenase E2 component (dihydrolipoyl transacylase): MY490_07950.
4) Enzyme N6-(dihydrolipoyl)lysine => Enzyme N6-(lipoyl)lysine. Enzyme N6-(dihydrolipoyl)lysine + NAD+ <=> Enzyme N6-(lipoyl)lysine + NADH + H+ (R07618, EC 1.8.1.4). Catalysed by dihydrolipoyl dehydrogenase: lpdA (MY490_07935), lpdA (MY490_15480).
5) From the product of step 3: 3-Methylbutanoyl-CoA => 3-Methylcrotonyl-CoA. 3-Methylbutanoyl-CoA + FAD <=> 3-Methylcrotonyl-CoA + FADH2 (R04095, EC 1.3.8.7). Catalysed by acyl-CoA dehydrogenase: MY490_12360, MY490_12760, MY490_12800.
6) 3-Methylcrotonyl-CoA => 3-Methylglutaconyl-CoA. Reaction R04138. No gene is listed for this step.
7) 3-Methylglutaconyl-CoA <=> (S)-3-Hydroxy-3-methylglutaryl-CoA. Reaction R02085. No gene is listed for this step.
8) (S)-3-Hydroxy-3-methylglutaryl-CoA => Acetoacetate. (S)-3-Hydroxy-3-methylglutaryl-CoA <=> Acetyl-CoA + Acetoacetate (R01360, EC 4.1.3.4). Catalysed by hydroxymethylglutaryl-CoA lyase: MY490_11420, MY490_20455.

Propanoyl-CoA metabolism, propanoyl-CoA => succinyl-CoA (module M00741, partly present):
1) Propanoyl-CoA => (S)-Methylmalonyl-CoA. ATP + Propanoyl-CoA + HCO3- <=> ADP + Orthophosphate + (S)-Methylmalonyl-CoA (R01859, EC 6.4.1.3). Catalysed by propionyl-CoA carboxylase beta subunit: MY490_08045, MY490_10785.
2) (S)-Methylmalonyl-CoA <=> (R)-Methylmalonyl-CoA. (R)-Methylmalonyl-CoA <=> (S)-Methylmalonyl-CoA (R02765, EC 5.1.99.1). Catalysed by methylmalonyl-CoA/ethylmalonyl-CoA epimerase: mce (MY490_08040), mce (MY490_10780).
3) (R)-Methylmalonyl-CoA <=> Succinyl-CoA (R00833, EC 5.4.99.2). Catalysed by methylmalonyl-CoA mutase: MY490_10765, scpA (MY490_10770).

Further reactions:
L-Leucine <=> 4-Methyl-2-oxopentanoate. L-Leucine + H2O + NAD+ <=> 4-Methyl-2-oxopentanoate + Ammonia + NADH + H+ (R01088, EC 1.4.1.9). Catalysed by leucine dehydrogenase: bcd (MY490_07925).
3-Methyl-2-oxobutanoic acid + Thiamin diphosphate => 2-Methyl-1-hydroxypropyl-ThPP. 3-Methyl-2-oxobutanoic acid + Thiamin diphosphate <=> 2-Methyl-1-hydroxypropyl-ThPP + CO2 (R07599, EC 1.2.4.4). Catalysed by 2-oxoisovalerate dehydrogenase E1 component subunit alpha: MY490_07940; 2-oxoisovalerate dehydrogenase E1 component subunit beta: MY490_07945.
2-Methyl-1-hydroxypropyl-ThPP + Enzyme N6-(lipoyl)lysine <=> [Dihydrolipoyllysine-residue (2-methylpropanoyl)transferase] S-(2-methylpropanoyl)dihydrolipoyllysine + Thiamin diphosphate (R07600, EC 1.2.4.4). Catalysed by 2-oxoisovalerate dehydrogenase E1 component subunit alpha: MY490_07940; 2-oxoisovalerate dehydrogenase E1 component subunit beta: MY490_07945.
(S)-3-Methyl-2-oxopentanoic acid + Thiamin diphosphate => 2-Methyl-1-hydroxybutyl-ThPP. (S)-3-Methyl-2-oxopentanoic acid + Thiamin diphosphate <=> 2-Methyl-1-hydroxybutyl-ThPP + CO2 (R07603, EC 1.2.4.4). Catalysed by 2-oxoisovalerate dehydrogenase E1 component subunit alpha: MY490_07940; 2-oxoisovalerate dehydrogenase E1 component subunit beta: MY490_07945.
Enzyme N6-(lipoyl)lysine + 2-Methyl-1-hydroxybutyl-ThPP => [Dihydrolipoyllysine-residue (2-methylpropanoyl)transferase] S-(2-methylbutanoyl)dihydrolipoyllysine + Thiamin diphosphate. 2-Methyl-1-hydroxybutyl-ThPP + Enzyme N6-(lipoyl)lysine <=> [Dihydrolipoyllysine-residue (2-methylpropanoyl)transferase] S-(2-methylbutanoyl)dihydrolipoyllysine + Thiamin diphosphate (R07604, EC 1.2.4.4). Catalysed by 2-oxoisovalerate dehydrogenase E1 component subunit alpha: MY490_07940; 2-oxoisovalerate dehydrogenase E1 component subunit beta: MY490_07945.
[Dihydrolipoyllysine-residue (2-methylpropanoyl)transferase] S-(2-methylbutanoyl)dihydrolipoyllysine => (S)-2-Methylbutanoyl-CoA + Enzyme N6-(dihydrolipoyl)lysine. (S)-2-Methylbutanoyl-CoA + Enzyme N6-(dihydrolipoyl)lysine <=> CoA + [Dihydrolipoyllysine-residue (2-methylpropanoyl)transferase] S-(2-methylbutanoyl)dihydrolipoyllysine (R03174, EC 2.3.1.168). Catalysed by 2-oxoisovalerate dehydrogenase E2 component (dihydrolipoyl transacylase): MY490_07950.
(S)-2-Methylbutanoyl-CoA => 2-Methylbut-2-enoyl-CoA. (S)-2-Methylbutanoyl-CoA + Acceptor <=> 2-Methylbut-2-enoyl-CoA + Reduced acceptor (R03172, EC 1.3.8.1, 1.3.8.7). Catalysed by butyryl-CoA dehydrogenase: MY490_21380; acyl-CoA dehydrogenase: MY490_12360, MY490_12760, MY490_12800.
2-Methylacetoacetyl-CoA => Propanoyl-CoA + Acetyl-CoA. Propanoyl-CoA + Acetyl-CoA <=> CoA + 2-Methylacetoacetyl-CoA (R00927, EC 2.3.1.16). Catalysed by acetyl-CoA acyltransferase: MY490_12355, MY490_19595.
Acetyl-CoA <=> Acetoacetyl-CoA. 2 Acetyl-CoA <=> CoA + Acetoacetyl-CoA (R00238, EC 2.3.1.16, 2.3.1.9). Catalysed by acetyl-CoA C-acetyltransferase: MY490_05185, MY490_11480, MY490_17275, MY490_18905, MY490_21385; acetyl-CoA acyltransferase: MY490_12355, MY490_19595.
[Dihydrolipoyllysine-residue (2-methylpropanoyl)transferase] S-(2-methylpropanoyl)dihydrolipoyllysine => 2-Methylpropanoyl-CoA + Enzyme N6-(dihydrolipoyl)lysine. 2-Methylpropanoyl-CoA + Enzyme N6-(dihydrolipoyl)lysine <=> CoA + [Dihydrolipoyllysine-residue (2-methylpropanoyl)transferase] S-(2-methylpropanoyl)dihydrolipoyllysine (R02662, EC 2.3.1.168). Catalysed by 2-oxoisovalerate dehydrogenase E2 component (dihydrolipoyl transacylase): MY490_07950.
2-Methylpropanoyl-CoA => 2-Methylprop-2-enoyl-CoA. 2-Methylpropanoyl-CoA + Acceptor <=> 2-Methylprop-2-enoyl-CoA + Reduced acceptor (R02661, EC 1.3.8.1, 1.3.8.7). Catalysed by butyryl-CoA dehydrogenase: MY490_21380; acyl-CoA dehydrogenase: MY490_12360, MY490_12760, MY490_12800.
(S)-Methylmalonate semialdehyde => Methylmalonate. (S)-Methylmalonate semialdehyde + NAD+ + H2O <=> Methylmalonate + NADH + H+ (R03869, EC 1.2.1.3). Catalysed by aldehyde dehydrogenase (NAD+): MY490_05120, MY490_15950.
Acetoacetate <=> Acetoacetyl-CoA. Succinyl-CoA + Acetoacetate <=> Succinate + Acetoacetyl-CoA (R00410, EC 2.8.3.5). Catalysed by 3-oxoacid CoA-transferase subunit A: MY490_17295; 3-oxoacid CoA-transferase subunit B: MY490_17290.
Acetoacetate => Acetoacetyl-CoA. ATP + Acetoacetate + CoA <=> AMP + Diphosphate + Acetoacetyl-CoA (R01357, EC 6.2.1.16). Catalysed by acetoacetyl-CoA synthetase: MY490_17880.
L-Valine <=> 3-Methyl-2-oxobutanoic acid. L-Valine + 2-Oxoglutarate <=> 3-Methyl-2-oxobutanoic acid + L-Glutamate (R01214, EC 2.6.1.42). Catalysed by branched-chain amino acid aminotransferase: ilvE.
L-Valine <=> 3-Methyl-2-oxobutanoic acid. L-Valine + H2O + NAD+ <=> 3-Methyl-2-oxobutanoic acid + Ammonia + NADH + H+ (R01434, EC 1.4.1.9). Catalysed by leucine dehydrogenase: bcd.
2-Methyl-3-oxopropanoate => Propanoyl-CoA. 2-Methyl-3-oxopropanoate + CoA + NAD+ <=> Propanoyl-CoA + CO2 + NADH + H+ (R00922, EC 1.2.1.27). Catalysed by malonate-semialdehyde dehydrogenase (acetylating) / methylmalonate-semialdehyde dehydrogenase: MY490_06810, MY490_16385.
L-Isoleucine => (S)-3-Methyl-2-oxopentanoic acid. L-Isoleucine + H2O + Oxygen <=> (S)-3-Methyl-2-oxopentanoic acid + Ammonia + Hydrogen peroxide (R02197, EC 1.4.3.2). Catalysed by L-amino-acid oxidase: MY490_17690, MY490_19920.
L-Isoleucine <=> (S)-3-Methyl-2-oxopentanoic acid. L-Isoleucine + 2-Oxoglutarate <=> (S)-3-Methyl-2-oxopentanoic acid + L-Glutamate (R02199, EC 2.6.1.42). Catalysed by branched-chain amino acid aminotransferase: ilvE.
L-3-Aminoisobutanoate <=> (S)-Methylmalonate semialdehyde. L-3-Aminoisobutanoate + 2-Oxoglutarate <=> (S)-Methylmalonate semialdehyde + L-Glutamate (R04188, EC 2.6.1.22). Catalysed by 4-aminobutyrate aminotransferase / (S)-3-amino-2-methylpropionate transaminase / 5-aminovalerate transaminase: gabT (MY490_01940), gabT (MY490_12690).
